Propanoate metabolism - Chlamydia suis
KEGG pathway csui00640
Organism: Chlamydia suis (Prokaryotes > Bacteria > Chlamydiota > Chlamydia)
Projected from a reference pathway through KEGG orthologs, so not all of it need apply to this organism.
Class: Metabolism > Carbohydrate metabolism

Reactions:
Thiamin diphosphate + 2-Oxobutanoate => 2-(alpha-Hydroxypropyl)thiamine diphosphate. 2-Oxobutanoate + Thiamin diphosphate <=> 2-(alpha-Hydroxypropyl)thiamine diphosphate + CO2 (R10996, EC 1.2.4.4). Catalysed by 2-oxoisovalerate dehydrogenase E1 component: acetoin_dehydrogenase_E1 (Chls_665).
2-(alpha-Hydroxypropyl)thiamine diphosphate + Enzyme N6-(lipoyl)lysine <=> Enzyme N6-(S-propyldihydrolipoyl)lysine + Thiamin diphosphate (R10997, EC 1.2.4.4). Catalysed by 2-oxoisovalerate dehydrogenase E1 component: acetoin_dehydrogenase_E1.
Enzyme N6-(dihydrolipoyl)lysine => Enzyme N6-(lipoyl)lysine. Enzyme N6-(dihydrolipoyl)lysine + NAD+ <=> Enzyme N6-(lipoyl)lysine + NADH + H+ (R07618, EC 1.8.1.4). Catalysed by dihydrolipoyl dehydrogenase: lpdA (Chls_907).
Acetyl-CoA => Malonyl-CoA. ATP + Acetyl-CoA + HCO3- <=> ADP + Orthophosphate + Malonyl-CoA (R00742, EC 6.4.1.2). Catalysed by acetyl-CoA carboxylase, biotin carboxylase subunit: accC (Chls_426); acetyl-CoA carboxylase carboxyl transferase subunit alpha: accA (Chls_580); acetyl-CoA carboxylase carboxyl transferase subunit beta: accD (Chls_610); acetyl-CoA carboxylase biotin carboxyl carrier protein: accB (Chls_425).
Succinate <=> Succinyl-CoA. ATP + Succinate + CoA <=> ADP + Orthophosphate + Succinyl-CoA (R00405, EC 6.2.1.5). Catalysed by succinyl-CoA synthetase alpha subunit: sucD (Chls_229); succinyl-CoA synthetase beta subunit: sucC (Chls_228).

Compounds on the reference map, across all species:
Acetyl-CoA; Oxaloacetate; Succinate; Thiamin diphosphate; Malonyl-CoA; Succinyl-CoA; beta-Alanine; Propanoyl-CoA; 2-Oxobutanoate; Glycerone phosphate; Propanoate; (S)-Lactate; 3-Oxopropanoate; (S)-Lactaldehyde; Propanal; Acrylic acid; Methylglyoxal; Propane-1,2-diol; (S)-Methylmalonyl-CoA; Propynoate; Lactoyl-CoA; Propenoyl-CoA; 3-Hydroxypropanoate; (R)-Methylmalonyl-CoA; Methylmalonate; 2-Methylcitrate; beta-Alanyl-CoA; Propanoyl phosphate; (Z)-But-2-ene-1,2,3-tricarboxylate; (2S,3R)-3-Hydroxybutane-1,2,3-tricarboxylate; Hydroxyacetone; 3-Hydroxypropionyl-CoA; Propane-1-ol; Propionyladenylate; 2-Hydroxybutanoic acid; 3-Oxopropionyl-CoA; (S)-Methylmalonate semialdehyde; Enzyme N6-(lipoyl)lysine; Enzyme N6-(dihydrolipoyl)lysine; 2-(alpha-Hydroxypropyl)thiamine diphosphate; Enzyme N6-(S-propyldihydrolipoyl)lysine; 2-Methyl-trans-aconitate

Related pathways:
Glycolysis / Gluconeogenesis; Citrate cycle (TCA cycle); Glycine, serine and threonine metabolism; Cysteine and methionine metabolism; Valine, leucine and isoleucine degradation; Pyruvate metabolism; Pantothenate and CoA biosynthesis
